Wybutosine-tRNA(Phe) biosynthesis in Zingiber officinale

Class: tRNA modification. Proteins placed by automatic annotation (unreviewed entries).

Member: tRNA 4-demethylwyosine synthase (AdoMet-dependent) (EC 4.1.3.44). Genes: ZIOFF_013249 (A0A8J5HFT1), ZIOFF_009301 (A0A8J5LJ93)
  N(1)-methylguanosine(37) in tRNA(Phe) + pyruvate + S-adenosyl-L-methionine = 4-demethylwyosine(37) in tRNA(Phe) + 5'-deoxyadenosine + L-methionine + CO2 + H2O [RHEA:36347]
Member: tRNA(Phe) 7-[(3-amino-3-carboxypropyl)-4-demethylwyosine(37)-N(4)]-methyltransferase (EC 2.1.1.282); tRNA(Phe) (4-demethylwyosine(37)-C(7)) aminocarboxypropyltransferase (EC 2.5.1.114). Genes: ZIOFF_025401 (A0A8J5H1I9), ZIOFF_029359 (A0A8J5L450)
  4-demethyl-7-[(3S)-3-amino-3-carboxypropyl]wyosine(37) in tRNA(Phe) + S-adenosyl-L-methionine = 7-[(3S)-3-amino-3-carboxypropyl]wyosine(37) in tRNA(Phe) + S-adenosyl-L-homocysteine + H(+) [RHEA:36635]
  4-demethylwyosine(37) in tRNA(Phe) + S-adenosyl-L-methionine = 4-demethyl-7-[(3S)-3-amino-3-carboxypropyl]wyosine(37) in tRNA(Phe) + S-methyl-5'-thioadenosine + H(+) [RHEA:36355]
